Propanoyl-CoA degradation in Sciurus vulgaris

Class: Metabolic intermediate metabolism. Proteins placed by automatic annotation (unreviewed entries).

Sub-pathway: succinyl-CoA from propanoyl-CoA
Step 1 of 3: propionyl-CoA carboxylase (EC 6.4.1.3). Genes: PCCA (A0A8D2APY9)
  propanoyl-CoA + hydrogencarbonate + ATP = (S)-methylmalonyl-CoA + ADP + phosphate + H(+) [RHEA:23720]
  butanoyl-CoA + hydrogencarbonate + ATP = (2S)-ethylmalonyl-CoA + ADP + phosphate + H(+) [RHEA:59520]

Not placed at a step:
Other members. Genes: PCCA (A0A8D2AUT2)
